Pyruvate metabolism - Orbus mooreae
KEGG pathway omo00620
Organism: Orbus mooreae (Prokaryotes > Bacteria > other Gammaproteobacteria > Orbus)
The steps and any description are KEGG's general ones. This genome's genes are matched to them by orthology.
Class: Metabolism > Carbohydrate metabolism

[Pyruvate oxidation, pyruvate => acetyl-CoA (module M00307, complete in this genome)]
1. Pyruvate + Thiamin diphosphate => 2-(alpha-Hydroxyethyl)thiamine diphosphate. Pyruvate + Thiamin diphosphate <=> 2-(alpha-Hydroxyethyl)thiamine diphosphate + CO2 (R00014, EC 1.2.4.1). Catalysed by pyruvate dehydrogenase E1 component: aceE (RHO11_00520).
2. 2-(alpha-Hydroxyethyl)thiamine diphosphate + Enzyme N6-(lipoyl)lysine <=> [Dihydrolipoyllysine-residue acetyltransferase] S-acetyldihydrolipoyllysine + Thiamin diphosphate (R03270, EC 1.2.4.1). Catalysed by pyruvate dehydrogenase E1 component: aceE.
3. [Dihydrolipoyllysine-residue acetyltransferase] S-acetyldihydrolipoyllysine <=> Acetyl-CoA + Enzyme N6-(dihydrolipoyl)lysine. Reaction R02569. No gene is listed for this step.
  Alternative to steps 1-3: Pyruvate => Acetyl-CoA. Pyruvate + CoA + NAD+ <=> Acetyl-CoA + CO2 + NADH + H+ (R00209, EC 1.2.1.104). Catalysed by pyruvate dehydrogenase E1 component: aceE; dihydrolipoyl dehydrogenase: lpdA (RHO11_00530). Alternatively: 2 Reduced ferredoxin + Acetyl-CoA + CO2 + 2 H+ <=> 2 Oxidized ferredoxin + Pyruvate + CoA (R01196, EC 1.2.7.1). Catalysed by pyruvate-ferredoxin/flavodoxin oxidoreductase: nifJ (RHO11_03785). Alternatively: Pyruvate + CoA + Oxidized flavodoxin <=> Acetyl-CoA + CO2 + Reduced flavodoxin (R10866, EC 1.2.8.1). Catalysed by pyruvate-ferredoxin/flavodoxin oxidoreductase: nifJ.
4. Enzyme N6-(dihydrolipoyl)lysine <=> Enzyme N6-(lipoyl)lysine. Enzyme N6-(dihydrolipoyl)lysine + NAD+ <=> Enzyme N6-(lipoyl)lysine + NADH + H+ (R07618, EC 1.8.1.4). Catalysed by dihydrolipoyl dehydrogenase: lpdA.

[Phosphate acetyltransferase-acetate kinase pathway, acetyl-CoA => acetate (module M00579, complete in this genome)]
1. Acetyl-CoA <=> Acetyl phosphate. Acetyl-CoA + Orthophosphate <=> CoA + Acetyl phosphate (R00230, EC 2.3.1.8). Catalysed by phosphate acetyltransferase: pta (RHO11_01560).
2. Acetyl phosphate <=> Acetate. ATP + Acetate <=> ADP + Acetyl phosphate (R00315, EC 2.7.2.1). Catalysed by acetate kinase: RHO11_01555.

[Further reactions]
  Phosphoenolpyruvate => Oxaloacetate. Orthophosphate + Oxaloacetate <=> H2O + Phosphoenolpyruvate + CO2 (R00345, EC 4.1.1.31). Catalysed by phosphoenolpyruvate carboxylase: ppc (RHO11_09455).
  Phosphoenolpyruvate => Pyruvate. ATP + Pyruvate <=> ADP + Phosphoenolpyruvate (R00200, EC 2.7.1.40). Catalysed by pyruvate kinase: pykF (RHO11_02200), pyk (RHO11_04070).
  Acetyl phosphate => Acetate. Acetyl phosphate + H2O <=> Acetate + Orthophosphate (R00317, EC 3.6.1.7). Catalysed by acylphosphatase: yccX (RHO11_10940).
  Acetyl-CoA + Formate <=> Pyruvate. Acetyl-CoA + Formate <=> CoA + Pyruvate (R00212, EC 2.3.1.54). Catalysed by formate C-acetyltransferase: pflB (RHO11_07315).
  (S)-Malate <=> Pyruvate. (S)-Malate + NAD+ <=> Pyruvate + CO2 + NADH + H+ (R00214, EC 1.1.1.38). Catalysed by malate dehydrogenase (oxaloacetate-decarboxylating): RHO11_00825.
  Pyruvate => Oxaloacetate. ATP + Pyruvate + HCO3- <=> ADP + Orthophosphate + Oxaloacetate (R00344, EC 6.4.1.1). Catalysed by pyruvate carboxylase: RHO11_03820.
  Pyruvate => Acetate. Pyruvate + Ubiquinone + H2O <=> Acetate + Ubiquinol + CO2 (R03145, EC 1.2.5.1). Catalysed by pyruvate dehydrogenase (quinone): RHO11_12485.
  Acetyl-CoA => Malonyl-CoA. ATP + Acetyl-CoA + HCO3- <=> ADP + Orthophosphate + Malonyl-CoA (R00742, EC 6.4.1.2). Catalysed by acetyl-CoA carboxylase, biotin carboxylase subunit: accC (RHO11_08375); acetyl-CoA carboxylase carboxyl transferase subunit alpha: accA (RHO11_09315); acetyl-CoA carboxylase carboxyl transferase subunit beta: accD (RHO11_07825); acetyl-CoA carboxylase biotin carboxyl carrier protein: accB (RHO11_08380).
  Acetyl-CoA => alpha-Isopropylmalate. alpha-Isopropylmalate + CoA <=> Acetyl-CoA + 3-Methyl-2-oxobutanoic acid + H2O (R01213, EC 2.3.3.13). Catalysed by 2-isopropylmalate synthase: leuA (RHO11_12720).
  (R)-Lactate <=> Pyruvate. (R)-Lactate + NAD+ <=> Pyruvate + NADH + H+ (R00704, EC 1.1.1.28). Catalysed by D-lactate dehydrogenase: RHO11_12785.
  (R)-Lactate => Pyruvate. (R)-Lactate + 2 NAD+ + 2 Reduced ferredoxin <=> Pyruvate + 2 NADH + 2 Oxidized ferredoxin (R13049, EC 1.1.1.436). Catalysed by lactate dehydrogenase (NAD+,ferredoxin) subunit LctD: RHO11_07975.
  Phosphoenolpyruvate => Pyruvate. Nucleoside triphosphate + Pyruvate <=> NDP + Phosphoenolpyruvate (R02320, EC 2.7.1.40). Catalysed by pyruvate kinase: pykF, pyk.
  (S)-Malate <=> Fumarate. (S)-Malate <=> Fumarate + H2O (R01082, EC 4.2.1.2). Catalysed by fumarate hydratase, class I: RHO11_00060.
  Fumarate => Succinate. Quinone + Succinate <=> Hydroquinone + Fumarate (R02164, EC 1.3.5.1). Catalysed by succinate dehydrogenase flavoprotein subunit: frdA (RHO11_05550); succinate dehydrogenase iron-sulfur subunit: RHO11_05545; succinate dehydrogenase subunit C: RHO11_05540; succinate dehydrogenase subunit D: frdD (RHO11_05535).
  (S)-Lactate <=> Pyruvate. (S)-Lactate + NAD+ <=> Pyruvate + NADH + H+ (R00703, EC 1.1.1.27). Catalysed by L-lactate dehydrogenase: RHO11_00420.
  (S)-Lactate => Pyruvate. (S)-Lactate + 2 NAD+ + 2 Reduced ferredoxin <=> Pyruvate + 2 NADH + 2 Oxidized ferredoxin (R13050, EC 1.1.1.436). Catalysed by lactate dehydrogenase (NAD+,ferredoxin) subunit LctD: RHO11_07975.
  Acetaldehyde <=> Acetyl-CoA. Acetaldehyde + CoA + NAD+ <=> Acetyl-CoA + NADH + H+ (R00228, EC 1.2.1.10). Catalysed by acetaldehyde dehydrogenase / alcohol dehydrogenase: adhE (RHO11_11065).
  Ethanol <=> Acetaldehyde. Ethanol + NAD+ <=> Acetaldehyde + NADH + H+ (R00754, EC 1.1.1.1). Catalysed by acetaldehyde dehydrogenase / alcohol dehydrogenase: adhE; alcohol dehydrogenase, propanol-preferring: adhP (RHO11_07005).
  (R)-S-Lactoylglutathione => (R)-Lactate. (R)-S-Lactoylglutathione + H2O <=> Glutathione + (R)-Lactate (R01736, EC 3.1.2.6). Catalysed by hydroxyacylglutathione hydrolase: gloB (RHO11_03590), RHO11_06775.
  (R)-Lactaldehyde <=> Methylglyoxal. (R)-Lactaldehyde + NAD+ <=> Methylglyoxal + NADH + H+ (R02527, EC 1.1.1.79). Catalysed by glyoxylate/hydroxypyruvate reductase: RHO11_11235.
  (R)-S-Lactoylglutathione <=> Methylglyoxal. (R)-S-Lactoylglutathione <=> Glutathione + Methylglyoxal (R02530, EC 4.4.1.5). Catalysed by lactoylglutathione lyase: gloA (RHO11_06360).

[Other genes on the map]
  RHO11_13155: NAD(P)-dependent oxidoreductase [K00090; EC 1.1.1.79, 1.1.1.81, 1.1.1.215]
  RHO11_13160: D-glycerate dehydrogenase [K00090; EC 1.1.1.79, 1.1.1.81, 1.1.1.215]

[Modules complete in this genome]
  Phosphate acetyltransferase-acetate kinase pathway, acetyl-CoA => acetate (M00579)
  Pyruvate oxidation, pyruvate => acetyl-CoA (M00307)
